Target: FBXO48
Organism: Homo sapiens
Evidence: text mining, prediction, high-throughput screens or automatic expansion of pathway diagrams; not curated as such by hand
Identifier: Q5FWF7
Protein name: F-box only protein 48

Text-mined or predicted regulation:
E2F4 (Transcription factor E2F4) regulates transcription of FBXO48 [HTRIdb, PAZAR, DoRothEA confidence D; PMID 17531812]
Transcription factors without a cited paper, each regulates transcription of FBXO48: CEBPA, CTCF, EGR1, ESR1, FOS, STAT1 [PAZAR, DoRothEA confidence D]; FOXA1 [JASPAR, PAZAR, DoRothEA confidence C]; SIX5 [ENCODE-proximal]; THAP11 [ReMap, DoRothEA confidence D]